Oxalate degradation in Lentzea albidocapillata

Class: Metabolic intermediate degradation. Proteins placed by automatic annotation (unreviewed entries).

Sub-pathway: CO(2) and formate from oxalate
Step 1 of 2: formyl-CoA transferase (EC 2.8.3.16). Genes: frc (SAMN05660733_02644, A0A1W2D2Y4)
  formyl-CoA + oxalate = oxalyl-CoA + formate [RHEA:16545]
